Organism: Oryza alta
Source: MapMan bin assignment (PLAZA 5.0)

Genes assigned to this bin (29):
GWHGAZTO011586, GWHGAZTO086817, GWHGAZTO001342, GWHGAZTO096119, GWHGAZTO049523, GWHGAZTO095714, GWHGAZTO049404, GWHGAZTO096006, GWHGAZTO090075, GWHGAZTO022939, GWHGAZTO052154, GWHGAZTO052234, GWHGAZTO027191, GWHGAZTO077054, GWHGAZTO076392, GWHGAZTO071974, GWHGAZTO020337, GWHGAZTO051912, GWHGAZTO039642, GWHGAZTO058916, GWHGAZTO081392, GWHGAZTO098647, GWHGAZTO038011, GWHGAZTO049070, GWHGAZTO078697,
GWHGAZTO029062, GWHGAZTO063671, GWHGAZTO032323, GWHGAZTO098576

MapMan bin: External stimuli response > light > UV-A/blue light > cryptochrome-mediated photoperception > transcriptional regulator (CIB)
Identifier: 26.1.2.1.2
Parent bin: External stimuli response > light > UV-A/blue light > cryptochrome-mediated photoperception
